Organism: Capsicum annuum
Source: MapMan bin assignment (PLAZA 5.0)

Genes assigned to this bin (2):
- CAN.G78.83
- CAN.G996.7

MapMan bin: Protein biosynthesis > ribosome biogenesis > rRNA biosynthesis > post-transcriptional rRNA modification > pseudouridylation > H/ACA small nucleolar ribonucleoprotein (snoRNP) rRNA pseudouridylation complex > non-core component Nhp2/Naf1
Identifier: 17.1.1.2.2.1.4
Parent bin: Protein biosynthesis > ribosome biogenesis > rRNA biosynthesis > post-transcriptional rRNA modification > pseudouridylation > H/ACA small nucleolar ribonucleoprotein (snoRNP) rRNA pseudouridylation complex
